Organism: Paragemmobacter kunshanensis. Proteins placed by automatic annotation (unreviewed entries).

Sub-pathway: pyridoxal 5'-phosphate from pyridoxine 5'-phosphate
Step 1 of 1: pyridoxal 5'-phosphate synthase (EC 1.4.3.5). Genes: pdxH (G5V65_10640, A0A6M1TX73)
  pyridoxine 5'-phosphate + O2 = pyridoxal 5'-phosphate + H2O2 [RHEA:15149]
  pyridoxamine 5'-phosphate + O2 + H2O = pyridoxal 5'-phosphate + H2O2 + NH4(+) [RHEA:15817]

Pathway: pyridoxal 5'-phosphate salvage (cofactor metabolism) in Paragemmobacter kunshanensis.
